A KEGG organism pathway
Organism: Limosilactobacillus fermentum F-6 (Prokaryotes > Bacteria > Bacilli > Limosilactobacillus)
The steps and any description are KEGG's general ones. This genome's genes are matched to them by orthology.

## Genes
* LBFF_0416: DNA-directed DNA polymerase III [K02342; EC 2.7.7.7]
* LBFF_0916: DNA-directed DNA polymerase III alpha subunit [K02337; EC 2.7.7.7]
* polC (LBFF_0731): DNA-directed DNA polymerase III alpha subunit [K03763; EC 2.7.7.7]
* LBFF_0302: DNA-directed DNA polymerase III gamma/tau subunit [K02343; EC 2.7.7.7]
* LBFF_0308: DNA-directed DNA polymerase III delta prime subunit [K02341; EC 2.7.7.7]
* LBFF_0632: DNA-directed DNA polymerase III delta subunit [K02340; EC 2.7.7.7]
* LBFF_0002: DNA-directed DNA polymerase III beta subunit [K02338; EC 2.7.7.7]
* LBFF_0012: Replicative DNA helicase [K02314; EC 5.6.2.3]
* LBFF_0887: DNA primase [K02316; EC 2.7.7.101]
* LBFF_0008: Single-stranded DNA-binding protein [K03111]
* LBFF_1283: putative ribonuclease H [K03469; EC 3.1.26.4]
* rnhB (LBFF_0946): Ribonuclease HII [K03470; EC 3.1.26.4]
* LBFF_0541: Ribonuclease HIII [K03471; EC 3.1.26.4]
* LBFF_1431: DNA polymerase I [K02335; EC 2.7.7.7]
* LBFF_1619: DNA ligase, NAD-dependent [K01972; EC 6.5.1.2]

This pathway is DNA replication - Limosilactobacillus fermentum F-6.
KEGG pathway lff03030
Class: Genetic Information Processing > Replication and repair
